Th17 cell differentiation - Mus caroli (Ryukyu mouse)
KEGG pathway mcal04659
Organism: Mus caroli (Ryukyu mouse) (Eukaryotes > Animals > Mammals > Rodents)
Genes are placed on KEGG's reference pathway by orthology. The organism may not use every step.
Class: Organismal Systems > Immune system

Interleukin (IL)-17-producing helper T (Th17) cells serve as a subset of CD4+ T cells involved in epithelial cell- and neutrophil mediated immune responses against extracellular microbes and in the pathogenesis of autoimmune diseases. In vivo, Th17 differentiation requires antigen presentation and co-stimulation, and activation of antigen presenting-cells (APCs) to produce TGF-beta, IL-6, IL-1, IL-23 and IL-21. This initial activation results in the activation and up-regulation of STAT3, ROR(gamma)t and other transcriptional factors in CD4+ T cells, which bind to the promoter regions of the IL-17, IL-21 and IL-22 genes and induce IL-17, IL-21 and IL-22. In contrast, the differentiation of Th17 cells and their IL-17 expression are negatively regulated by IL-2, Th2 cytokine IL-4, IL-27 and Th1 cytokine IFN-gamma through STAT5, STAT6 and STAT1 activation, respectively. Retinoid acid and the combination of IL-2 and TGF-beta upregulate Foxp3, which also downregulates cytokines like IL-17 and IL-21. The inhibition of Th17 differentiation may serve as a protective strategy to 'fine-tune' the expression IL-17 so it does not cause excessive inflammation. Thus, balanced differentiation of Th cells is crucial for immunity and host protection.

Interactions and regulation (reference wiring, genes placed by orthology):
Il1b activates Il1r1/Il1rap.
Il1r1/Il1rap indirectly activates Mapk12 group (Mapk12, Mapk11, Mapk14, Mapk13) and Mtor.
Mtor indirectly induces expression of Irf4, Rorc and Rora.
Mapk12 group indirectly induces expression of Irf4, Rorc and Rora.
Tgfb1 activates Tgfbr1/Tgfbr2.
Tgfbr1/Tgfbr2 activates Smad2/Smad3/Smad4.
Smad2/Smad3/Smad4 induces expression of Rorc, Rora and Il23r/Il12rb1.
Il21 activates the complex of Jak1/Jak3 + Il21r/Il2rg.
Il6 activates the complex of Jak1/Jak2 + Il6r/Il6st.
Il23a activates the complex of Jak2 + Tyk2 + Il23r/Il12rb1.
Il21r/Il2rg activates Stat3.
Stat3 induces expression of Rorc, Rora, Hif1a, Il23r/Il12rb1, Il17a, Il17f, Il21 and Il22.
Il6r/Il6st activates Stat3.
Il23r/Il12rb1 activates Stat3.
Cd4 binds Lck.
Lck activates Zap70.
Zap70 activates Lat.
Lat activates Plcg1.
Lat indirectly activates Mapk3/Mapk1, Mapk12 group and Mapk10/Mapk9/Mapk8.
Plcg1 activates D-myo-Inositol 1,4,5-trisphosphate and Diacylglycerol.
Diacylglycerol activates Prkcq.
Mapk12 group activates Jun by phosphorylation.
Mapk3/Mapk1 activates Fos by phosphorylation.
Mapk10/Mapk9/Mapk8 activates Jun by phosphorylation.
Calcium cation activates Ppp3ca group (Ppp3ca, Ppp3cb, Ppp3cc, Ppp3r2, Ppp3r1).
Ppp3ca group activates Nfatc2/Nfatc1/Nfatc3 by dephosphorylation.
Nfatc2/Nfatc1/Nfatc3 induces expression of Il17a, Il17f, Il21 and Il22.
The complex of Hsp90ab1/Hsp90aa1/110312679 [HSP90A] + Ahr indirectly activates Il17a, Il17f, Il21 and Il22.
The complex of Rorc + Rora induces expression of Il17a, Il17f, Il21 and Il22.
The complex of Cd3e + Cd3g + Cd3d + Cd247 binds Zap70.
Chuk/Ikbkb/Ikbkg phosphorylates Nfkbib/Nfkbia/Nfkbie.
Il4 activates the complex of Jak1/Jak3 + Il4r/Il2rg.
Il4r/Il2rg activates Stat6.
Stat6 induces expression of Gata3.
Gata3 represses expression of Rorc.
Il27/Ebi3 activates the complex of Il27ra + Jak1/Jak2 + Tyk2.
Ifng activates the complex of Jak1/Jak2 + Ifngr1/Ifngr2.
Il27ra activates Stat1.
Stat1 induces expression of Tbx21.
Ifngr1/Ifngr2 activates Stat1.
Tbx21 inhibits Runx1.
Runx1 induces expression of Rorc.
Smad2/Smad3/Smad4 induces expression of Foxp3.
Il2 activates the complex of Jak1/Jak3 + Il2ra/Il2rb/Il2rg.
Retinoate indirectly activates the complex of Rara + Rxra/Rxrb/Rxrg.
The complex of Rara + Rxra/Rxrb/Rxrg induces expression of Foxp3.
Il2ra/Il2rb/Il2rg activates Stat5b/110304461 [STAT5A].
Stat5b/110304461 [STAT5A] induces expression of Foxp3.
Foxp3 binds Runx1.
Foxp3 inhibits Rorc.
Rorc induces expression of Il17a, Il17f, Il21 and Il22.

Genes:
Plcg1 (110290454): 1-phosphatidylinositol 4,5-bisphosphate phosphodiesterase gamma-1 [K01116; EC 3.1.4.11]
Nfkb1 (110291231): nuclear factor NF-kappa-B p105 subunit isoform X1 [K02580]
Nfkbib (110297297): NF-kappa-B inhibitor beta [K02581]
Hsp90ab1 (110283647): heat shock protein HSP 90-beta [K04079]
Hsp90aa1 (110307130): heat shock protein HSP 90-alpha [K04079]
110312679: LOW QUALITY PROTEIN: heat shock protein HSP 90-alpha-like [K04079]
Ppp3ca (110290686): serine/threonine-protein phosphatase 2B catalytic subunit alpha isoform isoform X2 [K04348; EC 3.1.3.16]
Ppp3cb (110309045): serine/threonine-protein phosphatase 2B catalytic subunit beta isoform isoform X1 [K04348; EC 3.1.3.16]
Ppp3cc (110309273): serine/threonine-protein phosphatase 2B catalytic subunit gamma isoform isoform X1 [K04348; EC 3.1.3.16]
Mapk3 (110297836): mitogen-activated protein kinase 3 [K04371; EC 2.7.11.24]
Mapk1 (110311382): mitogen-activated protein kinase 1 [K04371; EC 2.7.11.24]
Fos (110307063): proto-oncogene c-Fos [K04379]
Il1r1 (110293878): interleukin-1 receptor type 1 isoform X2 [K04386]
Tgfbr2 (110301725): TGF-beta receptor type-2 isoform X1 [K04388; EC 2.7.11.30]
Mapk10 (110294148): mitogen-activated protein kinase 10 isoform X1 [K04440; EC 2.7.11.24]
Mapk9 (110304169): mitogen-activated protein kinase 9 isoform X1 [K04440; EC 2.7.11.24]
Mapk8 (110308920): mitogen-activated protein kinase 8 isoform X1 [K04440; EC 2.7.11.24]
Mapk12 (110310902): mitogen-activated protein kinase 12 [K04441; EC 2.7.11.24]
Mapk11 (110310903): mitogen-activated protein kinase 11 isoform X2 [K04441; EC 2.7.11.24]
Mapk14 (110312437): mitogen-activated protein kinase 14 isoform X1 [K04441; EC 2.7.11.24]
Mapk13 (110312562): mitogen-activated protein kinase 13 [K04441; EC 2.7.11.24]
Nfatc1 (110284760): nuclear factor of activated T-cells, cytoplasmic 1 isoform X2 [K04446]
Jak2 (110285435): tyrosine-protein kinase JAK2 [K04447; EC 2.7.10.2]
Jun (110292423): transcription factor AP-1 [K04448]
Chuk (110285285): inhibitor of nuclear factor kappa-B kinase subunit alpha isoform X1 [K04467; EC 2.7.11.10]
Smad2 (110284497): mothers against decapentaplegic homolog 2 isoform X1 [K04500]
Smad4 (110284933): mothers against decapentaplegic homolog 4 isoform X1 [K04501]
Il1b (110290100): interleukin-1 beta [K04519]
Tgfbr1 (110292408): TGF-beta receptor type-1 isoform X1 [K04674; EC 2.7.11.30]
Ifng (110303854): interferon gamma [K04687]
Stat3 (110306201): signal transducer and activator of transcription 3 isoform X1 [K04692]
Il1rap (110311552): interleukin-1 receptor accessory protein isoform X4 [K04723]
Nfkbia (110306864): NF-kappa-B inhibitor alpha [K04734]
Rela (110285703): transcription factor p65 [K04735]
Il6r (110291421): interleukin-6 receptor subunit alpha isoform X1 [K05055]
Il6st (110307804): interleukin-6 receptor subunit beta [K05060]
Il12rb1 (110300406): interleukin-12 receptor subunit beta-1 [K05063]
Il23r (110296994): interleukin-23 receptor [K05065]
Il2ra (110289347): interleukin-2 receptor subunit alpha [K05068]
Il2rb (110310694): interleukin-2 receptor subunit beta [K05069]
Il2rg (110286942): cytokine receptor common subunit gamma isoform X1 [K05070]
Il4r (110299093): interleukin-4 receptor subunit alpha isoform X1 [K05071]
Il21r (110298844): interleukin-21 receptor [K05075]
Ifngr1 (110303040): interferon gamma receptor 1 [K05132]
Ifngr2 (110311588): interferon gamma receptor 2 [K05133]
Il6 (110295330): interleukin-6 [K05405]
Il23a (110303939): interleukin-23 subunit alpha [K05426]
Il2 (110291180): interleukin-2 [K05429]
Il4 (110306003): interleukin 4 [K05430]
Il21 (110291773): interleukin 21 [K05434]
Il22 (110303871): interleukin 22 [K05445]
Il17a (110304856): interleukin-17A [K05489]
Il17f (110304605): interleukin 17F [K05494]
Lck (110292164): tyrosine-protein kinase Lck [K05856; EC 2.7.10.2]
Nfkbie (110283754): NF-kappa-B inhibitor epsilon isoform X1 [K05872]
Ppp3r2 (110293037): calcineurin subunit B type 2 [K06268]
Ppp3r1 (110304839): calcineurin subunit B type 1 [K06268]
Cd3d (110302262): T-cell surface glycoprotein CD3 delta chain [K06450]
Cd3e (110302127): T-cell surface glycoprotein CD3 epsilon chain [K06451]
Cd3g (110302182): T-cell surface glycoprotein CD3 gamma chain [K06452]
Cd247 (110298497): T-cell surface glycoprotein CD3 zeta chain isoform X1 [K06453]
Cd4 (110296921): T-cell surface glycoprotein CD4 [K06454]
110283646: H-2 class II histocompatibility antigen, E-D beta chain [K06752]
110283699: H-2 class II histocompatibility antigen, E-U alpha chain [K06752]
110283753: H-2 class II histocompatibility antigen, I-E beta chain-like isoform X1 [K06752]
110284034: HLA class II histocompatibility antigen, DO beta chain [K06752]
110284178: HLA class II histocompatibility antigen, DO alpha chain isoform X2 [K06752]
110312138: LOW QUALITY PROTEIN: RLA class II histocompatibility antigen, DP alpha-1 chain [K06752]
110312394: class II histocompatibility antigen, M beta 1 chain isoform X1 [K06752]
110312454: H-2 class II histocompatibility antigen, A beta chain [K06752]
110312600: H-2 class II histocompatibility antigen, A-U alpha chain [K06752]
110312714: class II histocompatibility antigen, M alpha chain [K06752]
Mtor (110292680): serine/threonine-protein kinase mTOR [K07203; EC 2.7.11.1]
Ikbkb (110300158): inhibitor of nuclear factor kappa-B kinase subunit beta [K07209; EC 2.7.11.10]
Ikbkg (110287188): NF-kappa-B essential modulator isoform X4 [K07210]
Zap70 (110297598): tyrosine-protein kinase ZAP-70 [K07360; EC 2.7.10.2]
Lat (110298793): linker for activation of T-cells family member 1 [K07362]
Hif1a (110306746): hypoxia-inducible factor 1-alpha isoform X5 [K08268]
Runx1 (110311558): runt-related transcription factor 1 isoform X1 [K08367]
Rxra (110308122): retinoic acid receptor RXR-alpha isoform X1 [K08524]
Rxrb (110312146): retinoic acid receptor RXR-beta isoform X3 [K08525]
Rxrg (110290588): retinoic acid receptor RXR-gamma isoform X1 [K08526]
Rara (110304400): retinoic acid receptor alpha isoform X1 [K08527]
Rora (110301403): nuclear receptor ROR-alpha isoform X2 [K08532]
Rorc (110290822): nuclear receptor ROR-gamma [K08534]
Ahr (110306716): aryl hydrocarbon receptor [K09093]
Irf4 (110308265): interferon regulatory factor 4 isoform X1 [K09445]
Foxp3 (110286217): forkhead box protein P3 isoform X1 [K10163]
Tbx21 (110305699): T-box transcription factor TBX21 [K10166]
Jak1 (110292243): tyrosine-protein kinase JAK1 [K11217; EC 2.7.10.2]
Jak3 (110299617): tyrosine-protein kinase JAK3 [K11218; EC 2.7.10.2]
Tyk2 (110302481): non-receptor tyrosine-protein kinase TYK2 [K11219; EC 2.7.10.2]
Stat1 (110304843): signal transducer and activator of transcription 1-alpha/beta isoform X1 [K11220]
110304461: signal transducer and activator of transcription 5A [K11223]
Stat5b (110306026): signal transducer and activator of transcription 5B [K11224]
Stat6 (110303914): signal transducer and activator of transcription 6 [K11225]
Tgfb1 (110298438): transforming growth factor beta-1 proprotein [K13375]
Nfatc2 (110308382): nuclear factor of activated T-cells, cytoplasmic 2 isoform X1 [K17332]
Nfatc3 (110299723): nuclear factor of activated T-cells, cytoplasmic 3 isoform X1 [K17333]
Gata3 (110287484): trans-acting T-cell-specific transcription factor GATA-3 isoform X1 [K17895]
Prkcq (110288992): protein kinase C theta type [K18052; EC 2.7.11.13]
Il27ra (110300439): interleukin-27 receptor subunit alpha [K19598]
Il27 (110298592): interleukin 27 subunit alpha [K22629]
Smad3 (110301346): mothers against decapentaplegic homolog 3 [K23605]
Ebi3 (110283803): interleukin 27 subunit beta [K24476]
